A KEGG organism pathway
Organism: Nicotiana sylvestris (wood tobacco) (Eukaryotes > Plants > Eudicots > Nightshade family)
Derived from the reference map by orthology, which does not show that the pathway is active here.

[Genes]
104242171: U1 spliceosomal RNA [K14276]
138869799: U1 spliceosomal RNA [K14276]
138869810: U1 spliceosomal RNA [K14276]
138869822: U1 spliceosomal RNA [K14276]
138869833: U1 spliceosomal RNA [K14276]
138869845: U1 spliceosomal RNA [K14276]
138869857: U1 spliceosomal RNA [K14276]
138869868: U1 spliceosomal RNA [K14276]
138869879: U1 spliceosomal RNA [K14276]
138869890: U1 spliceosomal RNA [K14276]
138869901: U1 spliceosomal RNA [K14276]
138869902: U1 spliceosomal RNA [K14276]
138869903: U1 spliceosomal RNA [K14276]
138869904: U1 spliceosomal RNA [K14276]
138869931: U1 spliceosomal RNA [K14276]
138872252: U1 spliceosomal RNA [K14276]
138872263: U1 spliceosomal RNA [K14276]
138872274: U1 spliceosomal RNA [K14276]
138872286: U1 spliceosomal RNA [K14276]
138876569: U1 spliceosomal RNA [K14276]
138876590: U1 spliceosomal RNA [K14276]
138876601: U1 spliceosomal RNA [K14276]
138876612: U1 spliceosomal RNA [K14276]
138876623: U1 spliceosomal RNA [K14276]
138876634: U1 spliceosomal RNA [K14276]
138876645: U1 spliceosomal RNA [K14276]
138876657: U1 spliceosomal RNA [K14276]
138876668: U1 spliceosomal RNA [K14276]
138876680: U1 spliceosomal RNA [K14276]
138876691: U1 spliceosomal RNA [K14276]
138876703: U1 spliceosomal RNA [K14276]
138876710: U1 spliceosomal RNA [K14276]
138876712: U1 spliceosomal RNA [K14276]
138876713: U1 spliceosomal RNA [K14276]
138878783: U1 spliceosomal RNA [K14276]
138878866: U1 spliceosomal RNA [K14276]
138880567: U1 spliceosomal RNA [K14276]
138882449: U1 spliceosomal RNA [K14276]
138882460: U1 spliceosomal RNA [K14276]
138882471: U1 spliceosomal RNA [K14276]
138882483: U1 spliceosomal RNA [K14276]
138882494: U1 spliceosomal RNA [K14276]
138882505: U1 spliceosomal RNA [K14276]
138882507: U1 spliceosomal RNA [K14276]
138882508: U1 spliceosomal RNA [K14276]
138882514: U1 spliceosomal RNA [K14276]
138884486: U1 spliceosomal RNA [K14276]
138884488: U1 spliceosomal RNA [K14276]
138884617: U1 spliceosomal RNA [K14276]
138884618: U1 spliceosomal RNA [K14276]
138884619: U1 spliceosomal RNA [K14276]
138884620: U1 spliceosomal RNA [K14276]
138884624: U1 spliceosomal RNA [K14276]
138884852: U1 spliceosomal RNA [K14276]
138884865: U1 spliceosomal RNA [K14276]
138886609: U1 spliceosomal RNA [K14276]
138886620: U1 spliceosomal RNA [K14276]
138886642: U1 spliceosomal RNA [K14276]
138888835: U1 spliceosomal RNA [K14276]
138888846: U1 spliceosomal RNA [K14276]
138888857: U1 spliceosomal RNA [K14276]
138888868: U1 spliceosomal RNA [K14276]
138890884: U1 spliceosomal RNA [K14276]
138869907: U2 spliceosomal RNA [K14277]
138872296: U2 spliceosomal RNA [K14277]
138872297: U2 spliceosomal RNA [K14277]
138872298: U2 spliceosomal RNA [K14277]
138874259: U2 spliceosomal RNA [K14277]
138874280: U2 spliceosomal RNA [K14277]
138876716: U2 spliceosomal RNA [K14277]
138876717: U2 spliceosomal RNA [K14277]
138876718: U2 spliceosomal RNA [K14277]
138876719: U2 spliceosomal RNA [K14277]
138876720: U2 spliceosomal RNA [K14277]
138876721: U2 spliceosomal RNA [K14277]
138876722: U2 spliceosomal RNA [K14277]
138876723: U2 spliceosomal RNA [K14277]
138876724: U2 spliceosomal RNA [K14277]
138876726: U2 spliceosomal RNA [K14277]
138876727: U2 spliceosomal RNA [K14277]
138876730: U2 spliceosomal RNA [K14277]
138878794: U2 spliceosomal RNA [K14277]
138880576: U2 spliceosomal RNA [K14277]
138882060: U2 spliceosomal RNA [K14277]
138882515: U2 spliceosomal RNA [K14277]
138882516: U2 spliceosomal RNA [K14277]
138882517: U2 spliceosomal RNA [K14277]
138882518: U2 spliceosomal RNA [K14277]
138882519: U2 spliceosomal RNA [K14277]
138882520: U2 spliceosomal RNA [K14277]
138882521: U2 spliceosomal RNA [K14277]
138882523: U2 spliceosomal RNA [K14277]
138882524: U2 spliceosomal RNA [K14277]
138882525: U2 spliceosomal RNA [K14277]
138882526: U2 spliceosomal RNA [K14277]
138882527: U2 spliceosomal RNA [K14277]
138882528: U2 spliceosomal RNA [K14277]
138882529: U2 spliceosomal RNA [K14277]
138882530: U2 spliceosomal RNA [K14277]
138882531: U2 spliceosomal RNA [K14277]
138882532: U2 spliceosomal RNA [K14277]
138882535: U2 spliceosomal RNA [K14277]
138882536: U2 spliceosomal RNA [K14277]
138882537: U2 spliceosomal RNA [K14277]
138886653: U2 spliceosomal RNA [K14277]
138886660: U2 spliceosomal RNA [K14277]
138886662: U2 spliceosomal RNA [K14277]
138888872: U2 spliceosomal RNA [K14277]
138888875: U2 spliceosomal RNA [K14277]
138890885: U2 spliceosomal RNA [K14277]
138890886: U2 spliceosomal RNA [K14277]
138890887: U2 spliceosomal RNA [K14277]
138872302: U4 spliceosomal RNA [K14278]
138872303: U4 spliceosomal RNA [K14278]
138874287: U4 spliceosomal RNA [K14278]
138876734: U4 spliceosomal RNA [K14278]
138876735: U4 spliceosomal RNA [K14278]
138882541: U4 spliceosomal RNA [K14278]
138884497: U4 spliceosomal RNA [K14278]
138886668: U4 spliceosomal RNA [K14278]
138886669: U4 spliceosomal RNA [K14278]
138888876: U4 spliceosomal RNA [K14278]
138888877: U4 spliceosomal RNA [K14278]
138890890: U4 spliceosomal RNA [K14278]
138890891: U4 spliceosomal RNA [K14278]
138872304: U5 spliceosomal RNA [K14279]
138872305: U5 spliceosomal RNA [K14279]
138872306: U5 spliceosomal RNA [K14279]
138872307: U5 spliceosomal RNA [K14279]
138876564: U5 spliceosomal RNA [K14279]
138876565: U5 spliceosomal RNA [K14279]
138876566: U5 spliceosomal RNA [K14279]
138876567: U5 spliceosomal RNA [K14279]
138876568: U5 spliceosomal RNA [K14279]
138876570: U5 spliceosomal RNA [K14279]
138876571: U5 spliceosomal RNA [K14279]
138876572: U5 spliceosomal RNA [K14279]
138876573: U5 spliceosomal RNA [K14279]
138876574: U5 spliceosomal RNA [K14279]
138876575: U5 spliceosomal RNA [K14279]
138876576: U5 spliceosomal RNA [K14279]
138876577: U5 spliceosomal RNA [K14279]
138876578: U5 spliceosomal RNA [K14279]
138876579: U5 spliceosomal RNA [K14279]
138876580: U5 spliceosomal RNA [K14279]
138884853: U5 spliceosomal RNA [K14279]
138884854: U5 spliceosomal RNA [K14279]
138886670: U5 spliceosomal RNA [K14279]
138886671: U5 spliceosomal RNA [K14279]
138886673: U5 spliceosomal RNA [K14279]
138888878: U5 spliceosomal RNA [K14279]
138888879: U5 spliceosomal RNA [K14279]
138888880: U5 spliceosomal RNA [K14279]
138890892: U5 spliceosomal RNA [K14279]
138890893: U5 spliceosomal RNA [K14279]
104245042: U6 spliceosomal RNA [K14280]
138869914: U6 spliceosomal RNA [K14280]
138869915: U6 spliceosomal RNA [K14280]
138869916: U6 spliceosomal RNA [K14280]
138869917: U6 spliceosomal RNA [K14280]
138869918: U6 spliceosomal RNA [K14280]
138869920: U6 spliceosomal RNA [K14280]
138869922: U6 spliceosomal RNA [K14280]
138869923: U6 spliceosomal RNA [K14280]
138869925: U6 spliceosomal RNA [K14280]
138869928: U6 spliceosomal RNA [K14280]
138872310: U6 spliceosomal RNA [K14280]
138872311: U6 spliceosomal RNA [K14280]
138872312: U6 spliceosomal RNA [K14280]
138872313: U6 spliceosomal RNA [K14280]
138872315: U6 spliceosomal RNA [K14280]
138874299: U6 spliceosomal RNA [K14280]
138874300: U6 spliceosomal RNA [K14280]
138874301: U6 spliceosomal RNA [K14280]
138874303: U6 spliceosomal RNA [K14280]
138874304: U6 spliceosomal RNA [K14280]
138876582: U6 spliceosomal RNA [K14280]
138876583: U6 spliceosomal RNA [K14280]
138876584: U6 spliceosomal RNA [K14280]
138876585: U6 spliceosomal RNA [K14280]
138876586: U6 spliceosomal RNA [K14280]
138876587: U6 spliceosomal RNA [K14280]
138876588: U6 spliceosomal RNA [K14280]
138876589: U6 spliceosomal RNA [K14280]
138876591: U6 spliceosomal RNA [K14280]
138876592: U6 spliceosomal RNA [K14280]
138876593: U6 spliceosomal RNA [K14280]
138876595: U6 spliceosomal RNA [K14280]
138878805: U6 spliceosomal RNA [K14280]
138878816: U6 spliceosomal RNA [K14280]
138878823: U6 spliceosomal RNA [K14280]
138878824: U6 spliceosomal RNA [K14280]
138878828: U6 spliceosomal RNA [K14280]
138878829: U6 spliceosomal RNA [K14280]
138878830: U6 spliceosomal RNA [K14280]
138878831: U6 spliceosomal RNA [K14280]
138878833: U6 spliceosomal RNA [K14280]
138880579: U6 spliceosomal RNA [K14280]
138880580: U6 spliceosomal RNA [K14280]
138880583: U6 spliceosomal RNA [K14280]
138880584: U6 spliceosomal RNA [K14280]
138882003: U6 spliceosomal RNA [K14280]
138882021: U6 spliceosomal RNA [K14280]
138882036: U6 spliceosomal RNA [K14280]
138882039: U6 spliceosomal RNA [K14280]
138882041: U6 spliceosomal RNA [K14280]
138882042: U6 spliceosomal RNA [K14280]
138882045: U6 spliceosomal RNA [K14280]
138882046: U6 spliceosomal RNA [K14280]
138882048: U6 spliceosomal RNA [K14280]
138882398: U6 spliceosomal RNA [K14280]
138882399: U6 spliceosomal RNA [K14280]
138882400: U6 spliceosomal RNA [K14280]
138882401: U6 spliceosomal RNA [K14280]
138882402: U6 spliceosomal RNA [K14280]
138882404: U6 spliceosomal RNA [K14280]
138882405: U6 spliceosomal RNA [K14280]
138882406: U6 spliceosomal RNA [K14280]
138882408: U6 spliceosomal RNA [K14280]
138882410: U6 spliceosomal RNA [K14280]
138882546: U6 spliceosomal RNA [K14280]
138882547: U6 spliceosomal RNA [K14280]
138882548: U6 spliceosomal RNA [K14280]
138882549: U6 spliceosomal RNA [K14280]
138884498: U6 spliceosomal RNA [K14280]
138884499: U6 spliceosomal RNA [K14280]
138884500: U6 spliceosomal RNA [K14280]
138884501: U6 spliceosomal RNA [K14280]
138884502: U6 spliceosomal RNA [K14280]
138884503: U6 spliceosomal RNA [K14280]
138884505: U6 spliceosomal RNA [K14280]
138884506: U6 spliceosomal RNA [K14280]
138884507: U6 spliceosomal RNA [K14280]
138884508: U6 spliceosomal RNA [K14280]
138884509: U6 spliceosomal RNA [K14280]
138884510: U6 spliceosomal RNA [K14280]
138884511: U6 spliceosomal RNA [K14280]
138884513: U6 spliceosomal RNA [K14280]
138884517: U6 spliceosomal RNA [K14280]
138886675: U6 spliceosomal RNA [K14280]
138886676: U6 spliceosomal RNA [K14280]
138886677: U6 spliceosomal RNA [K14280]
138886678: U6 spliceosomal RNA [K14280]
138886679: U6 spliceosomal RNA [K14280]
138886680: U6 spliceosomal RNA [K14280]
138886681: U6 spliceosomal RNA [K14280]
138886683: U6 spliceosomal RNA [K14280]
138886685: U6 spliceosomal RNA [K14280]
138888881: U6 spliceosomal RNA [K14280]
138888882: U6 spliceosomal RNA [K14280]
138888883: U6 spliceosomal RNA [K14280]
138888884: U6 spliceosomal RNA [K14280]
138890894: U6 spliceosomal RNA [K14280]
138890895: U6 spliceosomal RNA [K14280]
138890896: U6 spliceosomal RNA [K14280]
138890897: U6 spliceosomal RNA [K14280]
138890898: U6 spliceosomal RNA [K14280]
138890902: U6 spliceosomal RNA [K14280]
138890903: U6 spliceosomal RNA [K14280]
138890904: U6 spliceosomal RNA [K14280]
138890905: U6 spliceosomal RNA [K14280]
138890906: U6 spliceosomal RNA [K14280]
138890907: U6 spliceosomal RNA [K14280]
138890908: U6 spliceosomal RNA [K14280]
104219231: splicing factor-like protein 1 [K13095]
104246829: uncharacterized protein [K13095]
104247815: splicing factor-like protein 1 [K13095]
104212034: splicing factor U2af small subunit B-like [K12836]
104212465: splicing factor U2af small subunit B-like [K12836]
104212648: splicing factor U2af small subunit B-like [K12836]
104227345: splicing factor U2af small subunit B [K12836]
104224091: splicing factor U2af large subunit B-like isoform X1 [K12837]
104225338: splicing factor U2af large subunit B [K12837]
104225576: uncharacterized protein [K12837]
104240831: splicing factor U2af large subunit A [K12837]
104249367: splicing factor U2af large subunit A-like isoform X2 [K12837]
104238888: DEAD-box ATP-dependent RNA helicase 42 [K12811; EC 5.6.2.7]
104211317: DEAD-box ATP-dependent RNA helicase 15-like [K12812; EC 5.6.2.7]
104222379: DEAD-box ATP-dependent RNA helicase 15-like isoform X1 [K12812; EC 5.6.2.7]
104231980: DEAD-box ATP-dependent RNA helicase 15 isoform X1 [K12812; EC 5.6.2.7]
104243810: DEAD-box ATP-dependent RNA helicase 21 [K12858; EC 5.6.2.7]
104211293: LOW QUALITY PROTEIN: DExH-box ATP-dependent RNA helicase DExH12-like [K12854; EC 5.6.2.6]
104222178: DExH-box ATP-dependent RNA helicase DExH12-like [K12854; EC 5.6.2.6]
104235264: DExH-box ATP-dependent RNA helicase DExH12-like [K12854; EC 5.6.2.6]
104242211: 110 kDa U5 small nuclear ribonucleoprotein component CLO [K12852]
104241747: pre-mRNA-splicing factor ATP-dependent RNA helicase DEAH1-like [K12813; EC 5.6.2.6]
104246038: pre-mRNA-splicing factor ATP-dependent RNA helicase DEAH1-like isoform X1 [K12813; EC 5.6.2.6]
104240180: protein MOS2 [K13101]
104231095: uncharacterized protein [K28450]
104225235: uncharacterized protein [K28527]
104234365: uncharacterized protein [K28527]
104217996: pre-mRNA-splicing factor ATP-dependent RNA helicase DEAH7 [K12815; EC 5.6.2.6]
104237457: uncharacterized protein [K12816]
104223607: uncharacterized protein [K12817]
104244641: uncharacterized protein [K12817]
104221183: pre-mRNA-splicing factor SLU7-like [K12819]
104220889: ATP-dependent RNA helicase DEAH11, chloroplastic-like [K12818; EC 5.6.2.6]
104221588: probable pre-mRNA-splicing factor ATP-dependent RNA helicase DEAH5 [K12818; EC 5.6.2.6]
104222170: LOW QUALITY PROTEIN: ATP-dependent RNA helicase DEAH11, chloroplastic-like [K12818; EC 5.6.2.6]
104226229: probable pre-mRNA-splicing factor ATP-dependent RNA helicase DEAH4 [K12818; EC 5.6.2.6]
104246117: pre-mRNA-splicing factor ATP-dependent RNA helicase DEAH10 [K12818; EC 5.6.2.6]
104224708: probable pre-mRNA-splicing factor ATP-dependent RNA helicase DEAH2 [K12820; EC 5.6.2.6]
104222971: uncharacterized protein [K11086]
104215779: small nuclear ribonucleoprotein SmD1b-like [K11087]
104237445: small nuclear ribonucleoprotein SmD1b [K11087]
104247417: uncharacterized protein [K11096]
104213599: small nuclear ribonucleoprotein SmD3b-like isoform X1 [K11088]
104215804: small nuclear ribonucleoprotein SmD3b-like [K11088]
104229100: uncharacterized protein [K11097]
104234632: uncharacterized protein [K11097]
104212107: probable small nuclear ribonucleoprotein F [K11098]
104215265: probable small nuclear ribonucleoprotein F [K11098]
104221500: probable small nuclear ribonucleoprotein G [K11099]
104242149: probable small nuclear ribonucleoprotein G [K11099]
104228336: U1 small nuclear ribonucleoprotein 70 kDa [K11093]
104221308: U1 small nuclear ribonucleoprotein A [K11091]
104215168: U1 small nuclear ribonucleoprotein C-like [K11095]
104235836: U1 small nuclear ribonucleoprotein C-like isoform X2 [K11095]
104217271: pre-mRNA-processing protein 40A isoform X1 [K12821]
104243461: pre-mRNA-processing protein 40A-like [K12821]
104227436: RNA-binding motif protein 25 isoform X1 [K12822]
104217693: DEAD-box ATP-dependent RNA helicase 40 [K12823; EC 5.6.2.7]
104219642: ATP-dependent RNA helicase-like protein DB10 [K12823; EC 5.6.2.7]
104220302: DEAD-box ATP-dependent RNA helicase 20 [K12823; EC 5.6.2.7]
104242700: DEAD-box ATP-dependent RNA helicase 20-like [K12823; EC 5.6.2.7]
104245772: ATP-dependent RNA helicase-like protein DB10 [K12823; EC 5.6.2.7]
104247727: DEAD-box ATP-dependent RNA helicase 20 [K12823; EC 5.6.2.7]
104224351: pre-mRNA-processing protein 40C isoform X1 [K12824]
104232906: transcription initiation factor TFIID subunit 15b-like [K13098]
104237606: transcription initiation factor TFIID subunit 15b [K13098]
104239324: U2 small nuclear ribonucleoprotein A' [K11092]
104233282: U2 small nuclear ribonucleoprotein B'' [K11094]
104240472: U2 small nuclear ribonucleoprotein B''-like [K11094]
104221311: probable splicing factor 3A subunit 1 [K12825]
104240106: uncharacterized protein [K12826]
104244216: uncharacterized protein [K12826]
104210042: splicing factor SF3a60 homolog [K12827]
104224074: uncharacterized protein [K12828]
104229462: uncharacterized protein [K12829]
104230287: uncharacterized protein [K12830]
104243777: spliceosome-associated protein 130 A [K12830]
104219356: uncharacterized protein isoform X1 [K12831]
104243595: uncharacterized protein [K12831]
104212114: uncharacterized protein At4g14342 [K12832]
104217821: splicing factor 3B subunit 6-like protein [K12833]
104225591: PHD finger-like domain-containing protein 5A [K12834]
104248877: PHD finger-like domain-containing protein 5A [K12834]
104211157: DEAD-box ATP-dependent RNA helicase 24 [K12835; EC 5.6.2.7]
104214530: uncharacterized protein isoform X1 [K12839]
104245365: DNA-damage-repair/toleration protein DRT111, chloroplastic [K12840]
104237734: protein RRC1-like isoform X1 [K12842]
104247895: protein RRC1-like isoform X1 [K12842]
104225646: sm-like protein LSM3A [K12622]
104244210: sm-like protein LSM3B [K12622]
104227871: probable U6 snRNA-associated Sm-like protein LSm4 [K12623]
104231212: probable U6 snRNA-associated Sm-like protein LSm4 [K12623]
104232818: sm-like protein LSM5 [K12624]
104226830: sm-like protein LSM36B [K12625]
104224160: sm-like protein LSM7 [K12626]
104238444: sm-like protein LSM8 [K12627]
104246186: protein RDM16 isoform X1 [K12843]
104233160: U4/U6 small nuclear ribonucleoprotein PRP4-like protein [K12662]
104238093: peptidyl-prolyl cis-trans isomerase CYP22 [K09567; EC 5.2.1.8]
104222878: U4/U6 small nuclear ribonucleoprotein Prp31 homolog [K12844]
104233749: U4/U6 small nuclear ribonucleoprotein Prp31 homolog [K12844]
104249209: U4/U6 small nuclear ribonucleoprotein Prp31 homolog [K12844]
104222431: uncharacterized protein [K12845]
104246088: uncharacterized protein [K12845]
104240807: protein STABILIZED1-like [K12855]
104243879: protein STABILIZED1-like [K12855]
104211804: pre-mRNA-processing-splicing factor 8A-like [K12856]
104226961: pre-mRNA-processing-splicing factor 8A [K12856]
104237284: uncharacterized protein [K12857]
104228513: thioredoxin-like protein YLS8 [K12859]
104243966: thioredoxin-like protein YLS8 isoform X1 [K12859]
104240818: uncharacterized protein [K12846]
104247777: uncharacterized protein [K12847]
104231627: SART-1 family protein DOT2 [K11984]
104210355: uncharacterized protein isoform X1 [K12848]
104245596: uncharacterized protein [K12848]
104213602: pre-mRNA-splicing factor 38-like [K12849]
104227356: pre-mRNA-splicing factor 38 [K12849]
104224996: pre-mRNA splicing factor SR-like 1 [K12850]
104212161: pre-mRNA-processing factor 19-like [K10599; EC 2.3.2.27]
104225737: pre-mRNA-processing factor 19 homolog 1-like isoform X1 [K10599; EC 2.3.2.27]
104244587: cell division cycle 5-like protein [K12860]
104238709: pre-mRNA-splicing factor SPF27 homolog [K12861]
104215047: protein pleiotropic regulatory locus 1 [K12862]
104211737: uncharacterized protein [K12863]
104230418: uncharacterized protein [K12863]
104230335: uncharacterized protein [K12864]
104218797: heat shock cognate 70 kDa protein 1 [K03283]
104222357: heat shock 70 kDa protein-like [K03283]
104225008: stromal 70 kDa heat shock-related protein, chloroplastic [K03283]
104227119: heat shock cognate 70 kDa protein 2-like [K03283]
104228095: heat shock cognate 70 kDa protein 2-like [K03283]
104232482: heat shock cognate 70 kDa protein [K03283]
104233462: heat shock cognate 70 kDa protein 2-like [K03283]
104234260: heat shock cognate 70 kDa protein 2 [K03283]
104234285: heat shock cognate 70 kDa protein 2-like isoform X1 [K03283]
104237078: heat shock 70 kDa protein [K03283]
104241066: stromal 70 kDa heat shock-related protein, chloroplastic-like [K03283]
104234057: uncharacterized protein [K12865]
104225464: SNW/SKI-interacting protein A-like [K06063]
104225855: SNW/SKI-interacting protein A-like [K06063]
104238040: SNW/SKI-interacting protein A-like [K06063]
104248341: uncharacterized protein [K12867]
104248966: uncharacterized protein [K12868]
104236701: uncharacterized protein [K12869]
104234644: uncharacterized protein [K12870]
104247371: peptidyl-prolyl cis-trans isomerase CYP18-2 [K12733; EC 5.2.1.8]
104226854: uncharacterized protein [K12871]
104235711: zinc finger CCCH domain-containing protein 49-like [K12872]
104236946: zinc finger CCCH domain-containing protein 49-like [K12872]
104238938: protein BUD31 homolog 2 [K12873]
104244737: protein BUD31 homolog 1-like [K12873]
104213116: uncharacterized protein isoform X1 [K12874]
104213073: uncharacterized protein isoform X1 [K13106]
104227429: zinc finger CCCH domain-containing protein 25 [K13107]
104245935: FHA domain-containing protein DDL [K13108]
104222647: uncharacterized protein [K12875]
104239460: uncharacterized protein isoform X1 [K12875]
104214871: eukaryotic initiation factor 4A-3 [K13025; EC 5.6.2.7]
104211074: RNA-binding protein Y14A-like [K12876]
104237955: RNA-binding protein Y14A-like [K12876]
104212926: protein mago nashi homolog [K12877]
104227675: protein mago nashi homolog [K12877]
104222030: THO complex subunit 1 isoform X1 [K12878]
104212507: THO complex subunit 2 [K12879]
104214180: THO complex subunit 3 [K12880]
104216779: THO complex subunit 4A-like [K12881]
104217422: THO complex subunit 4B-like isoform X1 [K12881]
104236935: THO complex subunit 4A-like [K12881]
104238622: THO complex subunit 4D [K12881]
104247393: THO complex subunit 4A [K12881]
104240433: THO complex subunit 5B [K13174]
104209956: uncharacterized protein [K13175]
104240946: THO complex subunit 7A-like [K13176]
104243774: THO complex subunit 7A-like [K13176]
104220669: nuclear cap-binding protein subunit 1 isoform X1 [K12882]
104211511: nuclear cap-binding protein subunit 2 [K12883]
104224563: nuclear cap-binding protein subunit 2-like [K12883]
104225608: nuclear cap-binding protein subunit 2-like [K12883]
138891274: nuclear cap-binding protein subunit 2-like [K12883]
104212589: UBP1-associated protein 2C-like [K12741]
104216268: heterogeneous nuclear ribonucleoprotein 1-like [K12741]
104220016: glycine-rich RNA-binding protein 4, mitochondrial-like [K12741]
104220629: heterogeneous nuclear ribonucleoprotein 1-like [K12741]
104222707: uncharacterized protein [K12741]
104223612: heterogeneous nuclear ribonucleoprotein 1-like [K12741]
104223859: UBP1-associated protein 2B-like [K12741]
104226172: glycine-rich RNA-binding protein 2, mitochondrial-like [K12741]
104235060: heterogeneous nuclear ribonucleoprotein 1-like [K12741]
104235232: glycine-rich RNA-binding protein 3, mitochondrial-like [K12741]
104242097: UBP1-associated proteins 1A-like [K12741]
104242250: UBP1-associated protein 2C-like [K12741]
104242481: UBP1-associated protein 2C-like [K12741]
104242612: UBP1-associated protein 2A-like [K12741]
104246524: UBP1-associated protein 2C-like [K12741]
104214402: serine/arginine-rich splicing factor SR30-like isoform X1 [K12890]
104222106: serine/arginine-rich splicing factor SR30 isoform X7 [K12890]
104228792: serine/arginine-rich-splicing factor SR34-like isoform X1 [K12890]
104236616: serine/arginine-rich splicing factor SR34A-like isoform X1 [K12890]
104242681: serine/arginine-rich splicing factor SR34A-like isoform X1 [K12890]
104245536: serine/arginine-rich-splicing factor SR34-like isoform X1 [K12890]
104213588: serine/arginine-rich splicing factor SC35-like [K12891]
104213589: serine/arginine-rich splicing factor SC35-like [K12891]
104228745: serine/arginine-rich splicing factor SC35-like [K12891]
104214747: serine/arginine-rich splicing factor RS41-like isoform X1 [K12893]
104215740: serine/arginine-rich splicing factor RS31-like isoform X1 [K12893]
104231715: serine/arginine-rich splicing factor RS31 isoform X1 [K12893]
104243504: serine/arginine-rich splicing factor RS31-like isoform X1 [K12893]
104216605: serine/arginine-rich splicing factor RS2Z33-like isoform X1 [K12896]
104217353: serine/arginine-rich splicing factor RSZ22A-like [K12896]
104226220: serine/arginine-rich splicing factor RS2Z33-like isoform X1 [K12896]
104229117: serine/arginine-rich splicing factor RSZ22A isoform X1 [K12896]
104239593: serine/arginine-rich splicing factor RSZ21A-like isoform X2 [K12896]
104235904: serine/arginine-rich splicing factor SR45a isoform X1 [K12897]
104210891: serine/arginine-rich SC35-like splicing factor SCL33 [K12900]
104227823: serine/arginine-rich SC35-like splicing factor SCL33 [K12900]
104238643: serine/arginine-rich SC35-like splicing factor SCL30A [K12900]
104239339: serine/arginine-rich SC35-like splicing factor SCL28 isoform X1 [K12900]

The pathway described above: Spliceosome - Nicotiana sylvestris (wood tobacco)
KEGG pathway nsy03040
Class: Genetic Information Processing > Transcription
